A KEGG organism pathway
Organism: Xanthomonas citri subsp. citri 306 (Prokaryotes > Bacteria > other Gammaproteobacteria > Xanthomonas)
Derived from the reference map by orthology, which does not show that the pathway is active here.

Reactions
* epsilon-Caprolactone => 6-Hydroxyhexanoic acid. epsilon-Caprolactone + H2O <=> 6-Hydroxyhexanoic acid (R03751, EC 3.1.1.17). Catalysed by gluconolactonase: GNL (XAC0548), gnl (XAC4248).
* 5-Carboxy-2-pentenoyl-CoA => (3S)-3-Hydroxyadipyl-CoA. 5-Carboxy-2-pentenoyl-CoA + H2O <=> (3S)-3-Hydroxyadipyl-CoA (R06942, EC 4.2.1.17). Catalysed by 3-hydroxyacyl-CoA dehydrogenase / enoyl-CoA hydratase / 3-hydroxybutyryl-CoA epimerase: fadB (XAC1318).
* (3S)-3-Hydroxyadipyl-CoA => 3-Oxoadipyl-CoA. (3S)-3-Hydroxyadipyl-CoA + NAD+ <=> 3-Oxoadipyl-CoA + NADH + H+ (R06941, EC 1.1.1.35). Catalysed by 3-hydroxyacyl-CoA dehydrogenase / enoyl-CoA hydratase / 3-hydroxybutyryl-CoA epimerase: fadB.

Name of this pathway: Caprolactam degradation - Xanthomonas citri subsp. citri 306
KEGG pathway xac00930
Class: Metabolism > Xenobiotics biodegradation and metabolism
